CDP-diacylglycerol biosynthesis in Rouxiella aceris

Class: Phospholipid metabolism. Proteins placed by automatic annotation (unreviewed entries).

Sub-pathway: CDP-diacylglycerol from sn-glycerol 3-phosphate
Step 1 of 3: glycerol-3-phosphate 1-O-acyltransferase (EC 2.3.1.15). Genes: plsB (GW590_16680, A0A848MN14)
  sn-glycerol 3-phosphate + an acyl-CoA = a 1-acyl-sn-glycero-3-phosphate + CoA [RHEA:15325]
Step 2 of 3: 1-acylglycerol-3-phosphate O-acyltransferase (EC 2.3.1.51). Genes: GW590_02480 (A0A848MHA4)
  a 1-acyl-sn-glycero-3-phosphate + an acyl-CoA = a 1,2-diacyl-sn-glycero-3-phosphate + CoA [RHEA:19709]
Step 3 of 3: phosphatidate cytidylyltransferase (EC 2.7.7.41). Genes: cdsA (GW590_00140, A0A848MDN6), GW590_15420 (A0A848MMD9)
  a 1,2-diacyl-sn-glycero-3-phosphate + CTP + H(+) = a CDP-1,2-diacyl-sn-glycerol + diphosphate [RHEA:16229]
